Coenzyme F0 biosynthesis in Gonium pectorale

Class: Cofactor biosynthesis. Proteins placed by automatic annotation (unreviewed entries).

Member: 7,8-didemethyl-8-hydroxy-5-deazariboflavin synthase (EC 4.3.1.32). Genes: GPECTOR_53g115 (A0A150G6N5)
  5-amino-5-(4-hydroxybenzyl)-6-(D-ribitylimino)-5,6-dihydrouracil + S-adenosyl-L-methionine = 7,8-didemethyl-8-hydroxy-5-deazariboflavin + 5'-deoxyadenosine + L-methionine + NH4(+) + H(+) [RHEA:55204]
